Organism: Lwoffella lincolnii. Proteins placed by automatic annotation (unreviewed entries).

Sub-pathway: NAD(+) from deamido-NAD(+) (L-Gln route)
Step 1 of 1: NAD(+) synthase (glutamine-hydrolyzing) (EC 6.3.5.1). Genes: nadE (B0682_08025, A0A1T0CC21)
  deamido-NAD(+) + L-glutamine + ATP + H2O = L-glutamate + AMP + diphosphate + NAD(+) + H(+) [RHEA:24384]

Pathway: NAD(+) biosynthesis (cofactor biosynthesis) in Lwoffella lincolnii.
